L-lysine degradation via saccharopine pathway in Tritonibacter horizontis

Class: Amino-acid degradation. Proteins placed by automatic annotation (unreviewed entries).

Sub-pathway: glutaryl-CoA from L-lysine
Step 6 of 6: dihydrolipoyllysine-residue succinyltransferase (EC 2.3.1.61). Genes: sucB (TRIHO_06780, A0A132C191)
  N(6)-[(R)-dihydrolipoyl]-L-lysyl-[protein] + succinyl-CoA = N(6)-[(R)-S(8)-succinyldihydrolipoyl]-L-lysyl-[protein] + CoA [RHEA:15213]
